One subsystem of EMBL GEMs Pandoraea pnomenusa DSM 16536, a genome-scale metabolic model of Pandoraea pnomenusa DSM 16536: 35 reactions and 37 genes.
The model file names no subsystems; reactions are grouped by the subsystem or pathway that their identifiers have in BiGG, VMH, KEGG or MetaCyc, so a group may be only a fragment of its pathway.

1. Arsenate reductase, EC 1.20.4.1
   Arsenate + 2 Reduced glutathione → Arsenite + Oxidized glutathione + H2O  (cytosol)
   Genes: WP_025250114.1

2. Chloride transport out via proton antiport (2:1) (periplasm)
   H+ [cytosol] + 2 Chloride [periplasm] → 2 Chloride [cytosol] + H+ [periplasm]
   Genes: X636_RS01560 or WP_029753822.1 or WP_038619323.1

3. Cobalt transport in via permease (no H+)
   Co2+ [periplasm] → Co2+ [cytosol]
   Genes: corA

4. Cuprous Oxidase (Cu+1), EC 1.16.3
   4 Cu+ + 4 H+ + O2 → 4 Cu2+ + 2 H2O  (periplasm)
   Genes: WP_038619542.1

5. Copper transport in via permease (no H+)
   Cu2+ [periplasm] → Cu2+ [cytosol]

6. FMNH2-dependent monooxygenase, EC 1.14.14.5
   Reduced FMN + Isethionic acid + O2 → FMN + Glycolaldehyde + H+ + H2O + Sulfite  (cytosol)

7. FMNH2-dependent monooxygenase (methanesulfonate), EC 1.14.14.5
   Reduced FMN + Methanesulfonate + O2 → Formaldehyde + FMN + H+ + H2O + Sulfite  (cytosol)

8. FMNH2-dependent monooxygenase (ethanesulfonate)
   Ethanesulfonate + Reduced FMN + O2 → Acetaldehyde + FMN + H+ + H2O + Sulfite  (cytosol)

9. FMNH2-dependent monooxygenase (butanesulfonate), EC 1.14.14.5
   Butanesulfonate + Reduced FMN + O2 → Butanal + FMN + H+ + H2O + Sulfite  (cytosol)

10. Iron (II) transport via ABC system (periplasm)
   ATP [cytosol] + H2O [cytosol] + Fe2+ [periplasm] → ADP [cytosol] + Fe2+ [cytosol] + H+ [cytosol] + Phosphate [cytosol]
   Genes: era or WP_023594916.1 or WP_038618854.1

11. Fe-enterobactin transport via ABC system (periplasm), EC 3.6.3.34
   ATP [cytosol] + H2O [cytosol] + Fe-enterobactin [periplasm] → ADP [cytosol] + Fe-enterobactin [cytosol] + H+ [cytosol] + Phosphate [cytosol]

12. Fe-enterobactin reduction (Fe(III)-unloading)
   FADH2 + 2 Fe-enterobactin → 2 Enterochelin + FAD + 2 Fe2+ + 2 H+  (cytosol)

13. Enterochelin transport (secretion periplasm)
   Enterochelin [periplasm] + H+ [periplasm] → H+ [cytosol] + Enterochelin [extracellular space]
   Genes: pstS

14. Ferroxidase, EC 1.16.3.1
   4 Fe2+ + 4 H+ + O2 → 4 Fe3+ + 2 H2O  (periplasm)
   Genes: WP_038619542.1

15. Iron (III) transport via ABC system (periplasm to cytoplasm), EC 3.6.3.30
   ATP [cytosol] + H2O [cytosol] + Fe3+ [periplasm] → ADP [cytosol] + Fe3+ [cytosol] + H+ [cytosol] + Phosphate [cytosol]
   Genes: X636_RS02805 and WP_052408640.1 and WP_080685394.1

16. Magnesium (+2) transport in via diffusion
   Magnesium [periplasm] → Magnesium [cytosol]
   Genes: corA

17. Magnesium (Mg+2) ABC transporter (ubtake, periplasm), EC 3.6.3.2
   ATP [cytosol] + H2O [cytosol] + Magnesium [periplasm] → ADP [cytosol] + H+ [cytosol] + Magnesium [cytosol] + Phosphate [cytosol]
   Genes: X636_RS02010 or WP_025249675.1 or WP_048806340.1 or WP_081326912.1

18. Molybdate transport via ABC system (periplasm), EC 3.6.3.29
   ATP [cytosol] + H2O [cytosol] + Molybdate [periplasm] → ADP [cytosol] + H+ [cytosol] + Molybdate [cytosol] + Phosphate [cytosol]
   Genes: (WP_023594913.1 and modB and WP_024788549.1) or (X636_RS02805 and WP_038617287.1 and WP_048806321.1 and WP_048806322.1)

19. Sodium transport out via proton antiport (cytoplasm to periplasm)
   Sodium [cytosol] + H+ [periplasm] → H+ [cytosol] + Sodium [periplasm]
   Genes: WP_048806600.1 or WP_052408608.1

20. Ammonia reversible transport (periplasm)
   Ammonium [periplasm] ⇌ Ammonium [cytosol]
   Genes: amt (can also be spontaneous)

21. O2 transport via diffusion (periplasm)
   O2 [periplasm] ⇌ O2 [cytosol]
   Genes: none (spontaneous)

22. Phosphate reversible transport via symport (periplasm)
   H+ [periplasm] + Phosphate [periplasm] ⇌ H+ [cytosol] + Phosphate [cytosol]
   Genes: X636_RS10740

23. Phosphate transport via ABC system (uptake, periplasm), EC 3.6.3.27
   ATP [cytosol] + H2O [cytosol] + Phosphate [periplasm] → ADP [cytosol] + H+ [cytosol] + 2 Phosphate [cytosol]
   Genes: pstS and WP_038618135.1 and WP_038618137.1 and WP_048806395.1

24. Salmochelin S4 Fe III transport via ABC system periplasm
   ATP [cytosol] + H2O [cytosol] + Salmochelin-S4-Fe-III [periplasm] → ADP [cytosol] + H+ [cytosol] + Phosphate [cytosol] + Salmochelin-S4-Fe-III [cytosol]

25. Salmochelin S4 Fe III reduction Fe III unloading
   FADH2 + 2 Salmochelin-S4-Fe-III → FAD + 2 Fe2+ + 2 H+ + 2 Salmochelin-S4  (cytosol)

26. Salmochelin S4 transport secretion periplasm
   H+ [periplasm] + Salmochelin-S4 [periplasm] → H+ [cytosol] + Salmochelin-S4 [extracellular space]

27. Sulfate transport via ABC system (periplasm), EC 3.6.3.25
   ATP [cytosol] + H2O [cytosol] + Sulfate [periplasm] → ADP [cytosol] + H+ [cytosol] + Phosphate [cytosol] + Sulfate [cytosol]
   Genes: (WP_023594913.1 and modB and WP_024788549.1) or (X636_RS02805 and WP_038617287.1 and WP_048806321.1 and WP_048806322.1)

28. Thiosulfate transport via ABC system (periplasm), EC 3.6.3.25
   ATP [cytosol] + H2O [cytosol] + Thiosulfate [periplasm] → ADP [cytosol] + H+ [cytosol] + Phosphate [cytosol] + Thiosulfate [cytosol]
   Genes: X636_RS02805 and WP_038617287.1 and WP_048806321.1 and WP_048806322.1

29. Zinc transport in via permease (no H+)
   Zinc [periplasm] → Zinc [cytosol]

30. Potassium ABC transporter (periplasm), EC 3.6.3.12
   ATP [cytosol] + H2O [cytosol] + Potassium [periplasm] → ADP [cytosol] + H+ [cytosol] + Potassium [cytosol] + Phosphate [cytosol]
   Genes: kdpA and kdpC and kdpB

31. Potassium transport out via proton antiport (periplasm)
   Potassium [cytosol] + H+ [periplasm] → H+ [cytosol] + Potassium [periplasm]
   Genes: X636_RS16265 or WP_038619645.1 or WP_048806600.1

32. Potassium transport in via proton symport (periplasm)
   H+ [periplasm] + Potassium [periplasm] → H+ [cytosol] + Potassium [cytosol]
   Genes: X636_RS13850 or WP_038621538.1

33. Nickle (Ni+2) transport out via proton antiport (periplasm)
   Nickel [cytosol] + H+ [periplasm] → H+ [cytosol] + Nickel [periplasm]

34. Nickel (+2) transport in via permease (no H+)
   Nickel [periplasm] → Nickel [cytosol]
   Genes: corA

35. Nickel transport via ABC system (uptake, periplasm), EC 3.6.3.24
   ATP [cytosol] + H2O [cytosol] + Nickel [periplasm] → ADP [cytosol] + H+ [cytosol] + Nickel [cytosol] + Phosphate [cytosol]
   Genes: WP_025249675.1 or WP_081326912.1

Genes: WP_025250114.1, X636_RS01560, WP_029753822.1, WP_038619323.1, corA, WP_038619542.1, era, WP_023594916.1, WP_038618854.1, X636_RS02805, WP_052408640.1, WP_080685394.1, pstS, kdpA, kdpC, kdpB, X636_RS13850, WP_038621538.1, X636_RS16265, WP_038619645.1, WP_048806600.1, X636_RS02010, WP_025249675.1, WP_048806340.1, WP_081326912.1, WP_023594913.1, modB, WP_024788549.1, WP_038617287.1, WP_048806321.1, WP_048806322.1, WP_052408608.1, amt, X636_RS10740, WP_038618135.1, WP_038618137.1, WP_048806395.1

Subsystem: Inorganic Ion Transport and Metabolism